Organism: Phaseolus vulgaris
Source: PlantRegMap
Method: promoter motif matches that lie in conserved elements or pass the FunTFBS conservation filter

Targets with a functional binding site (FunTFBS) (32):
Phvul.001G003900, Phvul.001G105500, Phvul.001G168800, Phvul.002G056100, Phvul.002G071000, Phvul.002G107200, Phvul.002G165800, Phvul.002G245700, Phvul.003G205000, Phvul.004G049200, Phvul.004G133100, Phvul.006G037200, Phvul.006G052500, Phvul.006G064700, Phvul.006G181500, Phvul.006G192400, Phvul.007G013800, Phvul.007G069300, Phvul.007G164200, Phvul.008G121000, Phvul.008G134400, Phvul.008G159200, Phvul.008G219400, Phvul.008G254300, Phvul.008G273500,
Phvul.009G040600, Phvul.009G045300, Phvul.009G052900, Phvul.009G103400, Phvul.009G186000, Phvul.010G030100, Phvul.010G056300

Targets with a motif in a conserved element (125):
Phvul.001G008000 Phvul.001G021200 Phvul.001G031300 Phvul.001G062600 Phvul.001G065600 Phvul.001G146600 Phvul.001G165400 Phvul.001G176100 Phvul.001G190100 Phvul.001G193900 Phvul.001G200800 Phvul.001G204900 Phvul.001G228800 Phvul.002G016300 Phvul.002G023900 Phvul.002G032800 Phvul.002G036100 Phvul.002G070300 Phvul.002G083200 Phvul.002G087700 Phvul.002G089000 Phvul.002G095000 Phvul.002G095800 Phvul.002G146900 Phvul.002G151300
Phvul.002G202600 Phvul.002G222100 Phvul.002G238400 Phvul.002G245300 Phvul.002G258700 Phvul.002G274400 Phvul.002G310100 Phvul.002G316100 Phvul.002G319700 Phvul.002G319800 Phvul.002G326900 Phvul.002G328700 Phvul.003G013400 Phvul.003G024900 Phvul.003G047500 Phvul.003G059700 Phvul.003G085200 Phvul.003G094200 Phvul.003G102200 Phvul.003G115800 Phvul.003G168800 Phvul.003G189000 Phvul.003G200400 Phvul.003G201600 Phvul.003G214300
Phvul.003G218200 Phvul.003G239800 Phvul.003G283700 Phvul.003G294100 Phvul.004G020300 Phvul.004G023300 Phvul.004G073700 Phvul.004G080700 Phvul.005G018900 Phvul.005G025100 Phvul.005G056200 Phvul.005G067600 Phvul.005G073700 Phvul.005G073800 Phvul.005G096000 Phvul.005G100100 Phvul.005G142500 Phvul.005G153900 Phvul.005G154900 Phvul.005G174500 Phvul.005G178600 Phvul.006G085200 Phvul.006G086700 Phvul.006G206800 Phvul.007G018900
Phvul.007G028800 Phvul.007G036400 Phvul.007G051700 Phvul.007G101000 Phvul.007G159700 Phvul.007G187100 Phvul.007G191600 Phvul.007G257200 Phvul.007G268300 Phvul.008G007100 Phvul.008G014600 Phvul.008G080500 Phvul.008G084000 Phvul.008G084100 Phvul.008G084200 Phvul.008G131100 Phvul.008G142800 Phvul.008G142900 Phvul.008G144700 Phvul.008G167300 Phvul.008G169900 Phvul.008G177100 Phvul.008G187200 Phvul.008G220300 Phvul.008G226600
Phvul.008G240700 Phvul.008G280700 Phvul.009G030900 Phvul.009G052500 Phvul.009G061000 Phvul.009G085200 Phvul.009G093400 Phvul.009G123300 Phvul.009G137000 Phvul.009G160600 Phvul.009G191900 Phvul.009G193600 Phvul.009G201500 Phvul.010G002000 Phvul.010G023900 Phvul.010G094500 Phvul.010G101700 Phvul.011G012600 Phvul.011G016100 Phvul.011G034000 Phvul.011G035100 Phvul.011G041700 Phvul.011G062600 Phvul.011G069000 Phvul.011G208200

Regulon: Phvul.009G150100 targets
